Citrate cycle (TCA cycle) in Flavobacteria bacterium BBFL7
Subsystem of Flavobacteria_sp._BBFL7_SEED_model (yw595/SEED), a genome-scale metabolic model of Flavobacteria bacterium BBFL7. It holds 11 reactions and 9 genes.
The model file names no subsystems; reactions are grouped by the subsystem or pathway that their identifiers have in BiGG, VMH, KEGG or MetaCyc, so a group may be only a fragment of its pathway.

reaction | equation | compartment | EC | gene rule | PMID
Isocitrate:NADP+ oxidoreductase (decarboxylating) | NADP + Isocitrate ⇌ NADPH + H+ + Oxalosuccinate | cytosol | 1.1.1.42 | peg.1437 | -
Oxalosuccinate:NADP+ oxidoreductase (decarboxylating) | H+ + Oxalosuccinate → CO2 + 2-Oxoglutarate | cytosol | 1.1.1.42 | peg.1437 | -
2-Oxoglutarate:Thiamin diphosphate 2-oxidoreductase(decarboxylating | 2-Oxoglutarate + TPP + H+ → CO2 + 3-Carboxy-1-hydroxypropyl-ThPP | cytosol | 1.2.4.2 | peg.2082 | -
3-Carboxy-1-hydroxypropyl-ThPP:lipoamde | Lipoamide + 3-Carboxy-1-hydroxypropyl-ThPP ⇌ TPP + S-Succinyldihydrolipoamide | cytosol | 1.2.4.2 | peg.2082 | -
succinyl-CoA:enzyme N6-(dihydrolipoyl)lysine S-succinyltransferase | Succinyl-CoA + Dihydrolipoamide ⇌ CoA + S-Succinyldihydrolipoamide | cytosol | 2.3.1.61 | peg.2081 | -
(S)-malate:NAD+ oxidoreductase | NAD + L-Malate ⇌ NADH + Oxaloacetate + H+ | cytosol | 1.1.1.299, 1.1.1.37 | peg.956 | -
Citrate oxaloacetate-lyase ((pro-3S)-CH2COO- -> acetyl-CoA) | H2O + Acetyl-CoA + Oxaloacetate → CoA + H+ + Citrate | cytosol | 2.3.3.3 | peg.1637 | -
citrate hydro-lyase | Citrate ⇌ H2O + cis-Aconitate | cytosol | 4.2.1.3 | peg.1530 | -
isocitrate hydro-lyase | Isocitrate ⇌ H2O + cis-Aconitate | cytosol | 4.2.1.3 | peg.1530 | -
(S)-Malate hydro-lyase | L-Malate ⇌ H2O + Fumarate | cytosol | 4.2.1.2 | peg.323 | -
Succinate:CoA ligase (ADP-forming) | ATP + CoA + Succinate ⇌ ADP + Phosphate + Succinyl-CoA | cytosol | 6.2.1.5 | peg.20 and peg.37 | -